Organism: Agromyces fucosus. Proteins placed by automatic annotation (unreviewed entries).

Member: aconitate hydratase (EC 4.2.1.3). Genes: acnA (ESP57_02805, A0A4Q2JW97)
  citrate = D-threo-isocitrate [RHEA:10336]
Member: methylisocitrate lyase (EC 4.1.3.30). Genes: prpB (ESP57_09660, A0A4Q2JLY7)
  (2S,3R)-3-hydroxybutane-1,2,3-tricarboxylate = pyruvate + succinate [RHEA:16809]
Member: 3-isopropylmalate dehydratase (EC 4.2.1.33). Genes: leuC (ESP57_03680, A0A4Q2JSN3)
  (2R,3S)-3-isopropylmalate = (2S)-2-isopropylmalate [RHEA:32287]

Pathway: propanoate degradation (organic acid metabolism) in Agromyces fucosus.
